MapMan bin: Coenzyme metabolism > molybdenum cofactor biosynthesis > modification > molybdopterin sulfurase (ABA3)
Species: Oryza sativa ssp. japonica
Database: MapMan bin assignment (PLAZA 5.0)
Identifier: 7.1.4.1
Parent bin: Coenzyme metabolism > molybdenum cofactor biosynthesis > modification

Genes assigned to this bin (1):
- LOC4341801 (molybdenum cofactor sulfurase-like)
